IL17RC
Organism: Pan troglodytes

Ligands in cell-cell communication lists:
1. IL17A: listed by ConnectomeDB2025; inferred from the human pair; PMID 18684971
2. IL17F: listed by ConnectomeDB2025; inferred from the human pair; PMID 18684971